Organism: Mycoplasma todarodis. Proteins placed by automatic annotation (unreviewed entries).

Sub-pathway: IMP from hypoxanthine
Step 1 of 1: hypoxanthine phosphoribosyltransferase (EC 2.4.2.8). Genes: hpt (C4B25_00885, A0A4R0XXA9), hpt (C4B25_03290, A0A4V2NHY9)
  GMP + diphosphate = guanine + 5-phospho-alpha-D-ribose 1-diphosphate [RHEA:25424]
  IMP + diphosphate = hypoxanthine + 5-phospho-alpha-D-ribose 1-diphosphate [RHEA:17973]

Pathway: IMP biosynthesis via salvage pathway (purine metabolism) in Mycoplasma todarodis.
